superpathway of chorismate metabolism in Glutamicibacter sp.
Subsystem of Glutamicibacter_sp__S15_bc15__testmultiplegenomes_RAST_fbamodel_SEED_model (TheMEMOLab/SalmonMicrobialGenomeAtlas_SMGA), a genome-scale metabolic model of Glutamicibacter sp.. It holds 3 reactions and 3 genes.
The model file names no subsystems; reactions are grouped by the subsystem or pathway that their identifiers have in BiGG, VMH, KEGG or MetaCyc, so a group may be only a fragment of its pathway.

reaction | equation | compartment | EC | gene rule | PMID
rxn08333_c0: 1,4-dihydroxy-2-naphthoate octaprenyltransferase | 1-4-Dihydroxy-2-naphthoate + Farnesylfarnesylgeraniol -> CO2 + PPi + 2-Demethylmenaquinol 8 | cytosol_0 | 2.5.1.74 | Glutamicibacter_sp._S15_bc15__testmultiplegenomes.RAST.CDS.3347 | -
rxn08130_c0: S-adenosylmethione:2-demthylmenaquinole methyltransferase (menaquinone 8) | S-Adenosyl-L-methionine + 2-Demethylmenaquinol 8 <-> S-Adenosyl-homocysteine + H+ + Menaquinol 8 | cytosol_0 | 2.1.1.163 | Glutamicibacter_sp._S15_bc15__testmultiplegenomes.RAST.CDS.640 | -
rxn00299_c0: GTP 7,8-8,9-dihydrolase | H2O + GTP -> Formate + H+ + 7,8-Dihydroneopterin 3'-triphosphate | cytosol_0 | 3.5.4.16 | Glutamicibacter_sp._S15_bc15__testmultiplegenomes.RAST.CDS.592 | -

Genes: Glutamicibacter_sp._S15_bc15__testmultiplegenomes.RAST.CDS.3347, Glutamicibacter_sp._S15_bc15__testmultiplegenomes.RAST.CDS.592, Glutamicibacter_sp._S15_bc15__testmultiplegenomes.RAST.CDS.640